Citric Acid Cycle in Methylocella silvestris BL2
Subsystem of EMBL GEMs Methylocella silvestris BL2, a genome-scale metabolic model of Methylocella silvestris BL2. It holds 11 reactions and 14 genes.
The model file names no subsystems; reactions are grouped by the subsystem or pathway that their identifiers have in BiGG, VMH, KEGG or MetaCyc, so a group may be only a fragment of its pathway.

1. Oxoglutarate dehydrogenase (dihydrolipoamide S-succinyltransferase), EC 2.3.1.61
   Coenzyme A + S Succinyldihydrolipoamide -> Succinyl-CoA + Dihydrolipoamide  (cytosol)
   Genes: WP_012591499.1 or WP_012592681.1

2. Succinyl-CoA synthetase (ADP-forming), EC 6.2.1.5
   ATP + Coenzyme A + Succinate <-> ADP + Phosphate + Succinyl-CoA  (cytosol)
   Genes: (WP_012590734.1 and WP_041368804.1) or (WP_012591497.1 and WP_041368804.1)

3. Fumarase, EC 4.2.1.2
   Fumarate + H2O <-> L-Malate  (cytosol)
   Genes: WP_012589213.1 or WP_012589332.1

4. Malate dehydrogenase, EC 1.1.1.37
   L-Malate + Nicotinamide adenine dinucleotide <-> H+ + Nicotinamide adenine dinucleotide - reduced + Oxaloacetate  (cytosol)
   Genes: WP_012591496.1

5. Citrate synthase, EC 2.3.3.3
   Acetyl-CoA + H2O + Oxaloacetate -> Citrate + Coenzyme A + H+  (cytosol)
   Genes: WP_012590699.1

6. Aconitase, EC 4.2.1.3
   Citrate <-> Isocitrate  (cytosol)
   Genes: WP_041369464.1

7. Aconitase (half-reaction B, Isocitrate hydro-lyase), EC 4.2.1.3
   Cis-Aconitate + H2O <-> Isocitrate  (cytosol)
   Genes: WP_041369464.1

8. Isocitrate dehydrogenase (NADP), EC 1.1.1.42
   Isocitrate + Nicotinamide adenine dinucleotide phosphate <-> 2-Oxoglutarate + CO2 + Nicotinamide adenine dinucleotide phosphate - reduced  (cytosol)
   Genes: WP_012592488.1

9. 2-Oxogluterate dehydrogenase, EC 2.3.1.61
   2-Oxoglutarate + Coenzyme A + Nicotinamide adenine dinucleotide -> CO2 + Nicotinamide adenine dinucleotide - reduced + Succinyl-CoA  (cytosol)
   Genes: WP_012591498.1 and WP_012591499.1 and WP_012591862.1

10. Aconitase (half-reaction A, Citrate hydro-lyase), EC 4.2.1.3
   Citrate <-> Cis-Aconitate + H2O  (cytosol)
   Genes: WP_041369464.1

11. Citrate lyase, EC 4.1.3.6
   Citrate -> Acetate + Oxaloacetate  (cytosol)
   Genes: WP_012592400.1

Genes: WP_041369464.1, WP_012591499.1, WP_012592681.1, WP_012591498.1, WP_012591862.1, WP_012592400.1, WP_012590699.1, WP_012589213.1, WP_012589332.1, WP_012592488.1, WP_012591496.1, WP_012590734.1, WP_041368804.1, WP_012591497.1